L-leucine degradation in Choanephora cucurbitarum

Class: Amino-acid degradation. Proteins placed by automatic annotation (unreviewed entries).

Sub-pathway: (S)-3-hydroxy-3-methylglutaryl-CoA from 3-isovaleryl-CoA
Step 2 of 3: methylcrotonoyl-CoA carboxylase (EC 6.4.1.4). Genes: Mccc2 (A0J61_03495, A0A1C7NH51)
  3-methylbut-2-enoyl-CoA + hydrogencarbonate + ATP = 3-methyl-(2E)-glutaconyl-CoA + ADP + phosphate + H(+) [RHEA:13589]
